Amino sugar and nucleotide sugar metabolism in Ihubacter massiliensis
Subsystem of 1852367.3 (emmamglass/ProbioticsAndWomensHealth), a genome-scale metabolic model of Ihubacter massiliensis. It holds 12 reactions and 16 genes.
The model file names no subsystems; reactions are grouped by the subsystem or pathway that their identifiers have in BiGG, VMH, KEGG or MetaCyc, so a group may be only a fragment of its pathway.
Gene identifiers with a prefix, such as ark:D6B99_12610, appear to be sequence matches in KEGG and can belong to other species.

reaction | equation | compartment | EC | gene rule | PMID
rxn15005_c: chitobiose N-acetylglucosaminohydrolase | Chitobiose + H2O <-> 2 N-Acetyl-beta-D-glucosamine | cytosol | 3.2.1.52 | ark:D6B99_12610 or vig:BKP57_05100 or anr:Ana3638_24065 | -
rxn02285_c: UDP-N-acetylmuramate:NADP+ oxidoreductase | NADP + UDP-MurNAc <-> NADPH + H+ + UDP-N-acetylglucosamine enolpyruvate | cytosol | 1.1.1.158, 1.3.1.98 | amij:EQM06_04525 | -
rxn02284_c: UDP-N-acetylmuramate:NADP+ oxidoreductase | UDP-MurNAc + NAD <-> NADH + H+ + UDP-N-acetylglucosamine enolpyruvate | cytosol | 1.1.1.158, 1.3.1.98 | amij:EQM06_04525 | -
rxn07476_c: Udp-4-Deoxy-4-Formamido-L-Arabinose:Undecaprenyl-Phosphate 4-Deoxy-4-Formamido-L-Arabinosyltransferase | UDP-L-Ara4FN + H+ + Undecaprenylphosphate <-> Undecaprenyl phosphate alpha-L-Ara4FN + UDP | cytosol | 2.4.2.-, 2.7.8.30 | glo:Glov_3635 | -
rxn32450_c: Phosphoglucosamine Mutase | D-Glucosamine phosphate <-> D-Glucosamine1-phosphate | cytosol | 5.4.2.10 | amic:Ami3637_06045 | -
rxn30020_c: Glucosamine-1-Phosphate N-Acetyltransferase | D-Glucosamine1-phosphate + Acetyl-CoA -> CoA + H+ + N-Acetyl-D-glucosamine1-phosphate | cytosol | 2.3.1.157 | amic:Ami3637_02245 | -
rxn30068_c: Udp-N-Acetylglucosamine Diphosphorylase | N-Acetyl-D-glucosamine1-phosphate + UTP <-> PPi + UDP-N-acetylglucosamine | cytosol | 2.7.7.23 | amic:Ami3637_02245 | -
rxn16543_c: Udp-N-Acetylglucosamine Hydro-Lyase (Inverting; Udp-2-Acetamido-2,6-Dideoxy-Beta-L-Arabino-Hexos-4-Ulose-Forming) | UDP-N-acetylglucosamine -> UDP-2-acetamido-2,6-dideoxy-beta-L-arabino-4-hexulose + H2O | cytosol | 4.2.1.115 | ccl:Clocl_1020 or nmg:Nmag_0147 | -
rxn00461_c: Phosphoenolpyruvate:Udp-N-Acetyl-D-Glucosamine 1-Carboxyvinyl-Transferase | UDP-N-acetylglucosamine + Phosphoenolpyruvate -> UDP-N-acetylglucosamine enolpyruvate + Phosphate | cytosol | 2.5.1.7 | amic:Ami3637_12130 or amij:EQM06_02185 | -
rxn00297_c: UDP-N-acetyl-D-glucosamine 2-epimerase | UDP-N-acetylglucosamine <-> UDP-N-acetyl-D-mannosamine | cytosol | 5.1.3.14 | fma:FMG_0502 or hsc:HVS_06215 | -
rxn00298_c: UDP-N-acetyl-D-glucosamine:NAD+ 6-oxidoreductase | H2O + 2 NAD + UDP-N-acetylglucosamine <-> UDP-N-acetyl-D-glucosaminouronate + 2 NADH + 3 H+ | cytosol | 1.1.1.136 | mcb:Mycch_4138 or elm:ELI_2562 | -
rxn07474_c: rxn07474 | UDP-L-Ara4O + L-Glutamate <-> UDP-L-Ara4N + 2-Oxoglutarate | cytosol | 2.6.1.87, 2.6.1.92 | pse:NH8B_0426 | -

Genes: ccl:Clocl_1020, nmg:Nmag_0147, ark:D6B99_12610, vig:BKP57_05100, anr:Ana3638_24065, amic:Ami3637_12130, amij:EQM06_02185, fma:FMG_0502, hsc:HVS_06215, mcb:Mycch_4138, elm:ELI_2562, amij:EQM06_04525, amic:Ami3637_02245, glo:Glov_3635, amic:Ami3637_06045, pse:NH8B_0426